Tetrahydrofolate biosynthesis in Actinosynnema mirum DSM 43827

Class: Cofactor biosynthesis. Proteins placed by automatic annotation (unreviewed entries).

Sub-pathway: 2-amino-4-hydroxy-6-hydroxymethyl-7,8-dihydropteridine diphosphate from 7,8-dihydroneopterin triphosphate
Step 3 of 4: dihydroneopterin aldolase (EC 4.1.2.25). Genes: Amir_0316 (C6WGG9)
  7,8-dihydroneopterin = 6-hydroxymethyl-7,8-dihydropterin + glycolaldehyde [RHEA:10540]
Step 4 of 4: 2-amino-4-hydroxy-6-hydroxymethyldihydropteridine diphosphokinase (EC 2.7.6.3). Genes: Amir_0317 (C6WGH0)
  6-hydroxymethyl-7,8-dihydropterin + ATP = (7,8-dihydropterin-6-yl)methyl diphosphate + AMP + H(+) [RHEA:11412]

Not placed at a step:
Other members. Genes: Amir_0777 (C6WKY4)
